Thiamine diphosphate biosynthesis in Galerina marginata CBS 339.88

Class: Cofactor biosynthesis. Proteins placed by automatic annotation (unreviewed entries).

Sub-pathway: thiamine diphosphate from thiamine
Step 1 of 1: thiamine diphosphokinase (EC 2.7.6.2). Genes: GALMADRAFT_475862 (A0A067SZK4)
  thiamine + ATP = thiamine diphosphate + AMP + H(+) [RHEA:11576]

Sub-pathway: thiamine phosphate from 4-amino-2-methyl-5-diphosphomethylpyrimidine and 4-methyl-5-(2-phosphoethyl)-thiazole
Step 1 of 1: thiamine phosphate synthase (EC 2.5.1.3); hydroxyethylthiazole kinase (EC 2.7.1.50). Genes: GALMADRAFT_69745 (A0A067SY88)
  2-[(2R,5Z)-2-carboxy-4-methylthiazol-5(2H)-ylidene]ethyl phosphate + 4-amino-2-methyl-5-(diphosphooxymethyl)pyrimidine + 2 H(+) = thiamine phosphate + CO2 + diphosphate [RHEA:47844]
  2-(2-carboxy-4-methylthiazol-5-yl)ethyl phosphate + 4-amino-2-methyl-5-(diphosphooxymethyl)pyrimidine + 2 H(+) = thiamine phosphate + CO2 + diphosphate [RHEA:47848]
  4-methyl-5-(2-phosphooxyethyl)-thiazole + 4-amino-2-methyl-5-(diphosphooxymethyl)pyrimidine + H(+) = thiamine phosphate + diphosphate [RHEA:22328]
  5-(2-hydroxyethyl)-4-methylthiazole + ATP = 4-methyl-5-(2-phosphooxyethyl)-thiazole + ADP + H(+) [RHEA:24212]
